Organism: Olea europaea
Source: MapMan bin assignment (PLAZA 5.0)

Genes assigned to this bin (1):
- Oeu046922.1

MapMan bin: Nucleotide metabolism > purines > catabolism > allantoate amidohydrolase (AAH)
Identifier: 6.1.5.8
Parent bin: Nucleotide metabolism > purines > catabolism
